Organism: Blastococcus xanthinilyticus. Proteins placed by automatic annotation (unreviewed entries).

Sub-pathway: FMN from riboflavin (ATP route)
Step 1 of 1: riboflavin kinase (EC 2.7.1.26); FAD synthase (EC 2.7.7.2). Genes: BD833_1197 (A0A5S5CLW9)
  riboflavin + ATP = FMN + ADP + H(+) [RHEA:14357]
  FMN + ATP + H(+) = FAD + diphosphate [RHEA:17237]

Pathway: FMN biosynthesis (cofactor biosynthesis) in Blastococcus xanthinilyticus.
